AMP biosynthesis via salvage pathway in Parahaliea maris

Class: Purine metabolism. Proteins placed by automatic annotation (unreviewed entries).

Sub-pathway: AMP from ADP
Step 1 of 1: adenylate kinase (EC 2.7.4.3). Genes: adk (FV139_06445, A0A5C9A778)
  AMP + ATP = 2 ADP [RHEA:12973]
